# Arginine biosynthesis - Mogibacterium neglectum
KEGG pathway mnl00220
Organism: Mogibacterium neglectum (Prokaryotes > Bacteria > Clostridia > Mogibacterium)
Genes are placed on KEGG's reference pathway by orthology. The organism may not use every step.
Only part of this genome's gene assignments is listed here.
Class: Metabolism > Amino acid metabolism

## Reactions
L-Glutamine => Carbamoyl phosphate. 2 ATP + L-Glutamine + HCO3- + H2O <=> 2 ADP + Orthophosphate + L-Glutamate + Carbamoyl phosphate (R00575, EC 6.3.5.5). Catalysed by carbamoyl-phosphate synthase large subunit: carB (QU661_05945).
Ammonia <=> Carbamoyl phosphate. ATP + Ammonia + HCO3- <=> ADP + Carbamoyl phosphate + H2O (R00150, EC 2.7.2.2). Catalysed by carbamate kinase: arcC (QU661_05240).
L-Glutamate <=> Ammonia. L-Glutamate + NADP+ + H2O <=> 2-Oxoglutarate + Ammonia + NADPH + H+ (R00248, EC 1.4.1.4). Catalysed by glutamate dehydrogenase (NADP+): gdhA (QU661_01745).
L-Glutamine => Ammonia. L-Glutamine + H2O <=> L-Glutamate + Ammonia (R00256, EC 6.3.5.5). Catalysed by carbamoyl-phosphate synthase large subunit: carB.
2-Oxoglutarate => L-Glutamate. L-Aspartate + 2-Oxoglutarate <=> Oxaloacetate + L-Glutamate (R00355, EC 2.6.1.1). Catalysed by aspartate aminotransferase: QU661_01185.
